One carbon pool by folate - Paraglaciecola psychrophila
KEGG pathway gps00670
Organism: Paraglaciecola psychrophila (Prokaryotes > Bacteria > other Gammaproteobacteria > Paraglaciecola)
Genes are placed on KEGG's reference pathway by orthology. The organism may not use every step.
Class: Metabolism > Metabolism of cofactors and vitamins

C1-unit interconversion, prokaryotes (module M00140, complete in this genome)
Step 1: Tetrahydrofolate <=> 5,10-Methylenetetrahydrofolate. 5,10-Methylenetetrahydrofolate + Glycine + H2O <=> Tetrahydrofolate + L-Serine (R00945, EC 2.1.2.1). Catalysed by glycine hydroxymethyltransferase: C427_3883.
Step 2: 5,10-Methylenetetrahydrofolate <=> 5,10-Methenyltetrahydrofolate. 5,10-Methylenetetrahydrofolate + NADP+ <=> 5,10-Methenyltetrahydrofolate + NADPH (R01220, EC 1.5.1.5). Catalysed by methylenetetrahydrofolate dehydrogenase (NADP+) / methenyltetrahydrofolate cyclohydrolase: C427_3808.
Step 3: 5,10-Methenyltetrahydrofolate <=> 10-Formyltetrahydrofolate. 5,10-Methenyltetrahydrofolate + H2O <=> 10-Formyltetrahydrofolate + H+ (R01655, EC 3.5.4.9). Catalysed by methylenetetrahydrofolate dehydrogenase (NADP+) / methenyltetrahydrofolate cyclohydrolase: C427_3808.
Step 4: 10-Formyltetrahydrofolate <=> Tetrahydrofolate. Tetrahydrofolate + Formate + ATP <=> ADP + Orthophosphate + 10-Formyltetrahydrofolate (R00943, EC 6.3.4.3). Catalysed by formate--tetrahydrofolate ligase: fhs (C427_4776).

Betaine biosynthesis, choline => betaine (module M00555, complete in this genome)
Step 1: Choline => Betaine aldehyde. Choline + Acceptor <=> Betaine aldehyde + Reduced acceptor (R01025, EC 1.1.99.1). Catalysed by choline dehydrogenase: C427_1065.
Step 2: Betaine aldehyde => Betaine. Betaine aldehyde + NAD+ + H2O <=> Betaine + NADH + 2 H+ (R02565, EC 1.2.1.8). Catalysed by betaine-aldehyde dehydrogenase: C427_1066. Alternatively: Betaine aldehyde + NADP+ + H2O <=> Betaine + NADPH + 2 H+ (R02566, EC 1.2.1.8). Catalysed by betaine-aldehyde dehydrogenase: C427_1066.

Further reactions
  L-Methionine => S-Adenosyl-L-methionine. Orthophosphate + Diphosphate + S-Adenosyl-L-methionine <=> ATP + L-Methionine + H2O (R00177, EC 2.5.1.6). Catalysed by S-adenosylmethionine synthetase: C427_1510.
  5-Methyltetrahydrofolate <=> Tetrahydrofolate. 5-Methyltetrahydrofolate + L-Homocysteine <=> Tetrahydrofolate + L-Methionine (R00946, EC 2.1.1.13). Catalysed by 5-methyltetrahydrofolate--homocysteine methyltransferase: C427_3639.
  Tetrahydrofolate <=> 5,10-Methylenetetrahydrofolate. [Protein]-S8-aminomethyldihydrolipoyllysine + Tetrahydrofolate <=> Dihydrolipoylprotein + 5,10-Methylenetetrahydrofolate + Ammonia (R04125, EC 2.1.2.10). Catalysed by glycine cleavage system T protein (aminomethyltransferase): gcvT (C427_4457).
  5,10-Methylenetetrahydrofolate <=> Dihydrofolate. dUMP + 5,10-Methylenetetrahydrofolate <=> Dihydrofolate + dTMP (R02101, EC 2.1.1.45). Catalysed by thymidylate synthase: thyA (C427_4942).
  Dihydrofolate <=> Tetrahydrofolate. Tetrahydrofolate + NAD+ <=> Dihydrofolate + NADH + H+ (R00936, EC 1.5.1.3). Catalysed by dihydrofolate reductase: C427_4961.
  Dihydrofolate <=> Tetrahydrofolate. Tetrahydrofolate + NADP+ <=> Dihydrofolate + NADPH + H+ (R00939, EC 1.5.1.3). Catalysed by dihydrofolate reductase: C427_4961.
  5,10-Methylenetetrahydrofolate => 5-Methyltetrahydrofolate. 5-Methyltetrahydrofolate + NAD+ <=> 5,10-Methylenetetrahydrofolate + NADH + H+ (R07168, EC 1.5.1.54). Catalysed by methylenetetrahydrofolate reductase (NADH): C427_5137.
  5,10-Methenyltetrahydrofolate => Folinic acid. Folinic acid <=> 5,10-Methenyltetrahydrofolate + H2O (R02300, EC 2.1.2.10). Catalysed by glycine cleavage system T protein (aminomethyltransferase): gcvT.
  Folinic acid => 5,10-Methenyltetrahydrofolate. ATP + Folinic acid + H+ <=> ADP + Orthophosphate + 5,10-Methenyltetrahydrofolate (R02301, EC 6.3.3.2). Catalysed by 5-formyltetrahydrofolate cyclo-ligase: C427_0937.
  5,10-Methenyltetrahydrofolate => Tetrahydrofolate. 5'-Phosphoribosylglycinamide + 5,10-Methenyltetrahydrofolate + H2O <=> 5'-Phosphoribosyl-N-formylglycinamide + Tetrahydrofolate (R04326, EC 2.1.2.2). Catalysed by phosphoribosylglycinamide formyltransferase 1: C427_2506.
  10-Formyltetrahydrofolate => Tetrahydrofolate. 10-Formyltetrahydrofolate + H2O <=> Formate + Tetrahydrofolate (R00944, EC 3.5.1.10). Catalysed by formyltetrahydrofolate deformylase: C427_0415.
  10-Formyltetrahydrofolate <=> Tetrahydrofolate. 10-Formyltetrahydrofolate + 5'-Phosphoribosylglycinamide <=> Tetrahydrofolate + 5'-Phosphoribosyl-N-formylglycinamide (R04325, EC 2.1.2.2). Catalysed by phosphoribosylglycinamide formyltransferase 1: C427_2506.
  10-Formyltetrahydrofolate <=> Tetrahydrofolate. 10-Formyltetrahydrofolate + 1-(5'-Phosphoribosyl)-5-amino-4-imidazolecarboxamide <=> Tetrahydrofolate + 1-(5'-Phosphoribosyl)-5-formamido-4-imidazolecarboxamide (R04560, EC 2.1.2.3). Catalysed by phosphoribosylaminoimidazolecarboxamide formyltransferase / IMP cyclohydrolase: C427_5510.
  Folate => Tetrahydrofolate. Tetrahydrofolate + 2 NAD+ <=> Folate + 2 NADH + 2 H+ (R00937, EC 1.5.1.3). Catalysed by dihydrofolate reductase: C427_4961.
  Folate => Tetrahydrofolate. Tetrahydrofolate + 2 NADP+ <=> Folate + 2 NADPH + 2 H+ (R00940, EC 1.5.1.3). Catalysed by dihydrofolate reductase: C427_4961.
  Folate <=> Dihydrofolate. Dihydrofolate + NAD+ <=> Folate + NADH + H+ (R02235, EC 1.5.1.3). Catalysed by dihydrofolate reductase: C427_4961.
  Folate <=> Dihydrofolate. Dihydrofolate + NADP+ <=> Folate + NADPH + H+ (R02236, EC 1.5.1.3). Catalysed by dihydrofolate reductase: C427_4961.

Other genes on the map
  C427_4455: glycine dehydrogenase [K00281; EC 1.4.4.2]
  C427_1450: dihydrolipoamide dehydrogenase [K00382; EC 1.8.1.4]
  C427_4456: glycine cleavage system protein H [K02437]

Modules complete in this genome
  Tetrahydrofolate biosynthesis, GTP => THF (M00126)
  C1-unit interconversion, prokaryotes (M00140)
  Betaine biosynthesis, choline => betaine (M00555)
  Glycine cleavage system (M00621)
